Organism: Halioglobus maricola IMCC14385, genome GCF_009388985.1 (Gammaproteobacteria); 2 of 3 orthologous groups of one pathway present.

- LipA, Lipoate synthase (COG0320; EC 2.8.1.8): EY643_RS12460 (WP_153239547.1, 329 aa)
- LipB, Lipoate-protein ligase B (COG0321; EC 2.3.1.181): EY643_RS15415 (WP_153240068.1, 204 aa)
Not found in this genome: LplA (COG0095)

Pathway or system: Lipoate biosynthesis.
